Solute transport > channels > mechanosensitive cation channel (MCA)
Carpinus fangiana, MapMan bin assignment (PLAZA 5.0)

Identifier: 24.3.6
Parent bin: Solute transport > channels

Genes assigned to this bin (1):
- Cfa007009
